Organism: Mus musculus (translated from human by orthology)

Regulation collected from pathway and interaction resources:
Cntrl inhibits [this gene product] [SIGNOR, Wang; PMID 18694559]
Tctn1 (Tectonic-1) acts on [this gene product] [Cellinker; PMID 21725307]
Binding partners, no direction known: Calm1 [HINT, IntAct; PMID 18694559, 23446637, 33961781, 35271311]; Ccp110 [HINT, IntAct, Wang; PMID 18694559, 21620453, 22441691, 24421332, 26638075]; Cep131 [HINT, IntAct, Wang; PMID 24816561, 26638075]; Cep162 [HINT, IntAct; PMID 23644468, 26638075]; Cep43 [HINT, Wang; PMID 26496610, 26638075]; Cep76 [HINT, Wang; PMID 21620453, 22441691, 24421332, 26638075]; Iqcb1 [HINT, IntAct; PMID 18723859, 21565611, 23446637, 25552655, 26638075, 33961781]; Pcm1 [HINT, IntAct, Wang; PMID 24421332, 26638075, 18772192]; Pcnt [HINT, Wang; PMID 18694559, 26638075]

Target: Cep290
Identifier: E9Q9M0